XMP biosynthesis via de novo pathway in Cellulomonas fimi ATCC 484

Class: Purine metabolism. Proteins placed by automatic annotation (unreviewed entries).

Sub-pathway: XMP from IMP
Step 1 of 1: IMP dehydrogenase (EC 1.1.1.205). Genes: guaB (Celf_1073, F4H2I2)
  IMP + NAD(+) + H2O = XMP + NADH + H(+) [RHEA:11708]
